Organism: Vaccinium macrocarpon
Source: MapMan bin assignment (PLAZA 5.0)

Genes assigned to this bin (49):
vmacro15526, vmacro22085, vmacro12861, vmacro15633, vmacro03580, vmacro15088, vmacro17074, vmacro06785, vmacro15634, vmacro04975, vmacro15631, vmacro13426, vmacro15089, vmacro09900, vmacro01572, vmacro17072, vmacro07786, vmacro02436, vmacro00198, vmacro18176, vmacro03702, vmacro03704, vmacro18768, vmacro17073, vmacro17081,
vmacro14954, vmacro03703, vmacro10675, vmacro08263, vmacro22712, vmacro06788, vmacro09659, vmacro07784, vmacro06787, vmacro06535, vmacro08760, vmacro06294, vmacro18563, vmacro15636, vmacro10118, vmacro06255, vmacro08041, vmacro07328, vmacro08265, vmacro09934, vmacro18769, vmacro08185, vmacro10674, vmacro12885

MapMan bin: Cell wall organisation > pectin > homogalacturonan > modification and degradation > pectin methylesterase
Identifier: 21.3.1.2.1
Parent bin: Cell wall organisation > pectin > homogalacturonan > modification and degradation
